Pathway: C5-Branched dibasic acid metabolism - Acinetobacter gyllenbergii
KEGG pathway agyl00660
Organism: Acinetobacter gyllenbergii (Prokaryotes > Bacteria > other Gammaproteobacteria > Acinetobacter)
Derived from the reference map by orthology, which does not show that the pathway is active here.
Class: Metabolism > Carbohydrate metabolism

## Isoleucine biosynthesis, pyruvate => 2-oxobutanoate (module M00535, partly present)
1. Pyruvate => (R)-2-Methylmalate. Reaction R07399. No gene is listed for this step.
2. (R)-2-Methylmalate <=> 2-Methylmaleate. (R)-2-Methylmalate <=> 2-Methylmaleate + H2O (R03896, EC 4.2.1.35). Catalysed by 3-isopropylmalate/(R)-2-methylmalate dehydratase large subunit: leuC (FPL18_04645); 3-isopropylmalate/(R)-2-methylmalate dehydratase small subunit: leuD (FPL18_04640).
3. 2-Methylmaleate <=> D-erythro-3-Methylmalate. 2-Methylmaleate + H2O <=> D-erythro-3-Methylmalate (R03898, EC 4.2.1.35). Catalysed by 3-isopropylmalate/(R)-2-methylmalate dehydratase large subunit: leuC; 3-isopropylmalate/(R)-2-methylmalate dehydratase small subunit: leuD.
4. D-erythro-3-Methylmalate <=> 2-Oxobutanoate. 2-Oxobutanoate + CO2 + NADH + H+ <=> D-erythro-3-Methylmalate + NAD+ (R00994, EC 1.1.1.85). Catalysed by 3-isopropylmalate dehydrogenase: leuB (FPL18_04630).

## Further reactions
* Pyruvate => (S)-2-Acetolactate. (S)-2-Acetolactate + CO2 <=> 2 Pyruvate (R00226, EC 2.2.1.6). Catalysed by acetolactate synthase I/II/III large subunit: FPL18_04075, FPL18_13965; acetolactate synthase I/III small subunit: ilvN (FPL18_04070).
* Itaconate <=> Itaconyl-CoA. ATP + Itaconate + CoA <=> ADP + Orthophosphate + Itaconyl-CoA (R02404, EC 6.2.1.5). Catalysed by succinyl-CoA synthetase alpha subunit: sucD (FPL18_11455); succinyl-CoA synthetase beta subunit: sucC (FPL18_11450).
